# Adipocytokine signaling pathway - Columba livia (rock pigeon)
KEGG pathway clv04920
Organism: Columba livia (rock pigeon) (Eukaryotes > Animals > Birds > other Neoaves)
Genes are placed on KEGG's reference pathway by orthology. The organism may not use every step.
Class: Organismal Systems > Endocrine system

Increased adipocyte volume and number are positively correlated with leptin production, and negatively correlated with production of adiponectin. Leptin is an important regulator of energy intake and metabolic rate primarily by acting at hypothalamic nuclei. Leptin exerts its anorectic effects by modulating the levels of neuropeptides such as NPY, AGRP, and alpha-MSH. This leptin action is through the JAK kinase, STAT3 phosphorylation, and nuclear transcriptional effect. Adiponectin lowers plasma glucose and FFAs. These effects are partly accounted for by adiponectin-induced AMPK activation, which in turn stimulates skeletal muscle fatty acid oxidation and glucose uptake. Furthermore, activation of AMPK by adiponectin suppresses endogenous glucose production, concomitantly with inhibition of PEPCK and G6Pase expression. The proinflammatory cytokine TNFalpha has been implicated as a link between obesity and insulin resistance. TNFalpha interferes with early steps of insulin signaling. Several data have shown that TNFalpha inhibits IRS1 tyrosine phosphorylation by promoting its serine phosphorylation. Among the serine/threonine kinases activated by TNFalpha, JNK, mTOR and IKK have been shown to be involved in this phosphorylation.

## Interactions and regulation (reference wiring, genes placed by orthology)
* TNFRSF1A activates TRADD.
* TRADD activates TRAF2.
* TRAF2 indirectly activates MTOR, MAPK9/MAPK10/MAPK8 and CHUK/IKBKB.
* MTOR inhibits IRS1/IRS2/102090441 [IRS2].
* CHUK/IKBKB phosphorylates NFKBIA/NFKBIE.
* CHUK/IKBKB inhibits IRS1/IRS2/102090441 [IRS2] by phosphorylation.
* MAPK9/MAPK10/MAPK8 inhibits IRS1/IRS2/102090441 [IRS2] by phosphorylation.
* 102093466 [TNFRSF1B] activates TRAF2.
* NFKB1 dissociates from NFKBIA/NFKBIE.
* NFKB1 induces expression of SOCS3.
* SOCS3 inhibits IRS1/IRS2/102090441 [IRS2].
* PRKCQ activates CHUK/IKBKB and MAPK9/MAPK10/MAPK8.
* PRKCQ is linked to Diacylglycerol (relation type not given).
* AKT1/AKT3 is linked to N-Acylsphingosine (relation type not given).
* CD36 is linked to Fatty acid (relation type not given).
* ACSL4 group (ACSL4, ACSL1, ACSL3, ACSL5, ACSL6, ACSBG2, ACSBG1) is linked to Fatty acid (relation type not given).

## Genes
* TNFRSF1A (102084092): tumor necrosis factor receptor superfamily member 1A [K03158]
* TRADD (102089179): tumor necrosis factor receptor type 1-associated DEATH domain protein [K03171]
* 102093466: tumor necrosis factor receptor superfamily member 1B [K05141]
* TRAF2 (102095289): TNF receptor-associated factor 2 [K03173; EC 2.3.2.27]
* MTOR (102093827): LOW QUALITY PROTEIN: serine/threonine-protein kinase mTOR [K07203; EC 2.7.11.1]
* MAPK9 (102085027): mitogen-activated protein kinase 9 isoform X1 [K04440; EC 2.7.11.24]
* MAPK10 (102085840): mitogen-activated protein kinase 10 isoform X1 [K04440; EC 2.7.11.24]
* MAPK8 (102087983): mitogen-activated protein kinase 8 isoform X1 [K04440; EC 2.7.11.24]
* CHUK (102084658): inhibitor of nuclear factor kappa-B kinase subunit alpha [K04467; EC 2.7.11.10]
* IKBKB (102087238): inhibitor of nuclear factor kappa-B kinase subunit beta [K07209; EC 2.7.11.10]
* NFKBIA (102094222): NF-kappa-B inhibitor alpha [K04734]
* NFKBIE (110359736): NF-kappa-B inhibitor epsilon [K05872]
* NFKB1 (102086078): nuclear factor NF-kappa-B p105 subunit isoform X1 [K02580]
* SOCS3 (102085285): suppressor of cytokine signaling 3 [K04696]
* IRS1 (102083619): LOW QUALITY PROTEIN: insulin receptor substrate 1 [K16172]
* IRS2 (102089452): LOW QUALITY PROTEIN: insulin receptor substrate 2 [K07187]
* 102090441: insulin receptor substrate 2-B-like [K07187]
* AKT1 (102095269): RAC-alpha serine/threonine-protein kinase [K04456; EC 2.7.11.1]
* AKT3 (102098970): RAC-gamma serine/threonine-protein kinase isoform X1 [K04456; EC 2.7.11.1]
* CD36 (102085465): platelet glycoprotein 4 [K06259]
* ACSL4 (102088945): long-chain-fatty-acid--CoA ligase 4 isoform X1 [K01897; EC 6.2.1.3]
* ACSL1 (102090199): long-chain-fatty-acid--CoA ligase 1 [K01897; EC 6.2.1.3]
* ACSL3 (102090615): long-chain-fatty-acid--CoA ligase 3 [K01897; EC 6.2.1.3]
* ACSL5 (102091432): long-chain-fatty-acid--CoA ligase 5 isoform X1 [K01897; EC 6.2.1.3]
* ACSL6 (102096732): long-chain-fatty-acid--CoA ligase 6 isoform X1 [K01897; EC 6.2.1.3]
* ACSBG2 (102090690): long-chain-fatty-acid--CoA ligase ACSBG2 isoform X2 [K15013; EC 6.2.1.3]
* ACSBG1 (102096345): long-chain-fatty-acid--CoA ligase ACSBG1 isoform X1 [K15013; EC 6.2.1.3]
* PRKCQ (102091403): protein kinase [K18052; EC 2.7.11.13]

## Compounds on the reference map, across all species
Acyl-CoA; Calcium cation; Malonyl-CoA; Fatty acid; Diacylglycerol; N-Acylsphingosine; Long-chain fatty acid; 9-cis-Retinoic acid

## Related pathways
* MAPK signaling pathway; Insulin signaling pathway
